ceramide degradation

Organism: Manihot esculenta
Source: CassavaCyc table of unknown date (computationally predicted pathway/genome database)

Steps:
1. a ceramide + H2O => a sphingoid base + a fatty acid (EC 3.5.1.23; RXN-11375)
   enzyme: ceramidase, encoded by Manes.01G165800, Manes.02G123100, Manes.05G140600
2. a sphingoid base + ATP => a sphingoid 1-phosphate + ADP + H+ (EC 2.7.1.91; RXN-11376)
   enzyme: sphingoid base kinase, encoded by Manes.11G000400, Manes.16G021200
3. a sphingoid 1-phosphate => O-phosphoethanolamine + an aldehyde (RXN-11377)
   enzyme: sphingoid 1-phosphate lyase, encoded by Manes.12G008600

Genes (6): Manes.01G165800, Manes.02G123100, Manes.05G140600, Manes.11G000400, Manes.16G021200, Manes.12G008600

Identifier: PWY-6483
Pathway class: Fatty Acid and Lipid Degradation
Evidence in the reference record: computational

Summary (from the reference record of this pathway):
General Background Sphingolipids are ubiquitous cell components present in eukaryotes and bacteria. A sphingolipid molecule is typically composed of a long-chain base (LCB, also known as sphingoid base), an amide linked fatty acyl chain, and a polar head. Ceramides (without a polar head group), glycosylceramides, and glycosylinositolphosphoceramides (GIPCs) are the predominant plant sphingolipids. Sphingomyelin, with phosphocholine as the polar head group, is the major sphingolipid in animals. Yeast contains predominantly inositolphosphoceramides (reviewed in [PMID 20028469]. Some physiological roles of sphingolipids have been determined. Ceramides have been well known as inducers of programmed cell death in animal cells, and the same role was evidenced in plants (reviewed in [PMID 20028469]). In plants, GIPCs are involved in maintaining Golgi and ER integrity, in symbiosis, and function as GPI anchors for proteins (reviewed in [PMID 20028469]). Glycosylsphingolipids play roles in increasing plasma membrane stability, reducing ion permeability and pathogenesis. They were also implicated in chilling and freezing tolerance, as well as drought tolerance in plants (reviewed in [PMID 20028469]). Free LCBs (sphingoids) and phosphorylated LCBs (LCB-Ps, sphingoid 1-phosphates) were implicated as mediators of cellular responses. Like ceramides, LCBs were shown to promote programmed cell death in mammalian and plant cells. LCB-Ps were shown to be signaling intermediates in various cellular responses such as proliferation, differentiation, and cytoskeleton organization (reviewed in [PMID 20028469]). About This Pathway Ceramides are degraded by ceramidases. Ceramidases hydrolyze the N-acyl linkage between the long chain bases and the fatty acyl moieties. Ceramidases have been well characterized from human, yeast and a number of other organisms. The only characterized plant ceramidase is a rice ceramidase which however did not act with any of the predominant plant ceramides in vitro [PMID 18547394]. Expressing the rice ceramidase in a yeast mutant increased the yeast endogenous phytoceramide level, which indicated a reverse ceramidase activity of the rice enzyme. The in planta role of this plant ceramidase is unclear. Free long chain bases liberated from ceramides are further degraded into corresponding aldehydes and a phosphorylethanolamine via the intermediate long chain base 1-phosphates.
